A KEGG organism pathway
Organism: Phaeobacter porticola (Prokaryotes > Bacteria > Alphaproteobacteria > Phaeobacter)
Projected from a reference pathway through KEGG orthologs, so not all of it need apply to this organism.

[Genes]
- PhaeoP97_01781: serine O-acetyltransferase [K00640; EC 2.3.1.30]
- PhaeoP97_03592: sugar transferase [K16566]
- PhaeoP97_03569: putative glycosyl transferase [K16557; EC 2.4.-.-]
- PhaeoP97_03571: Glycosyltransferase [K16558; EC 2.-.-.-]
- PhaeoP97_03570: putative glycosyl transferase [K16556; EC 2.4.-.-]
- PhaeoP97_03564: Glycosyltransferase involved in cell wall biogenesis [K16555; EC 2.4.-.-]
- PhaeoP97_03565: Glycosyltransferase involved in cell wall biogenesis [K16555; EC 2.4.-.-]

This pathway is Exopolysaccharide biosynthesis - Phaeobacter porticola.
KEGG pathway php00543
Class: Metabolism > Glycan biosynthesis and metabolism
